Tyrosine metabolism in Nesiotobacter exalbescens DSM 16456
Subsystem of EMBL GEMs Nesiotobacter exalbescens DSM 16456, a genome-scale metabolic model of Nesiotobacter exalbescens DSM 16456. It holds 7 reactions and 4 genes.
The model file names no subsystems; reactions are grouped by the subsystem or pathway that their identifiers have in BiGG, VMH, KEGG or MetaCyc, so a group may be only a fragment of its pathway.

1. 4 Hydroxyphenylpyruvateoxygen oxidoreductase (34HPPOR), EC 1.13.11.27
   3-(4-Hydroxyphenyl)pyruvate + O2 => CO2 + Homogentisate  (cytosol)
   Genes: WP_028481299.1

2. Homogentisateoxygen 1 2 oxidoreductase  decyclizing (HGNTOR), EC 1.13.11.5
   O2 + Homogentisate => H+ + 4 Maleylacetoacetate  (cytosol)

3. Maleylacetoacetate isomerase (MACACI), EC 5.2.1.2
   4 Maleylacetoacetate => 4 Fumarylacetoacetate  (cytosol)
   Genes: WP_028480685.1

4. Fumarylacetoacetase (FUMAC), EC 3.7.1.2
   H2O + 4 Fumarylacetoacetate => Acetoacetate + Fumarate + H+  (cytosol)
   Genes: WP_028480686.1

5. 5 carboxymethyl 2 hydroxymuconate delta isomerase (5CM2HMUDI), EC 5.3.3.10
   5-Carboxymethyl-2-hydroxymuconate => 5-Carboxy-2-oxohept-3-enedioate  (cytosol)

6. 2-hydroxyhepta-2,4-diene-1,7-dioate isomerase (HHDDI)
   2-Hydroxyhepta-2-4-dienedioate <=> 2-Oxohept-3-ene-1,7-dioate  (cytosol)
   Genes: WP_028482087.1

7. 2-oxo-hept-3-ene-1,7-dioate hydratase (OHEDH), EC 4.2.1.-
   H2O + 2-Oxohept-3-ene-1,7-dioate => 2,4-Dihydroxyhept-2-enedioate  (cytosol)